Central carbon metabolism in cancer - Cavia porcellus (domestic guinea pig)
KEGG pathway cpoc05230
Organism: Cavia porcellus (domestic guinea pig) (Eukaryotes > Animals > Mammals > Rodents)
Projected from a reference pathway through KEGG orthologs, so not all of it need apply to this organism.
Class: Human Diseases > Cancer: overview

Interactions and regulation (reference wiring, genes placed by orthology)
* Key: -> activation, -| inhibition, => induced expression, =| repressed expression, --- binding, -+- dissociation, ..> indirect effect, -/- lost interaction, ... state change.
* Tp53 -> Sco2 (indirect effect)
* Sirt6 -| Myc; Hif1a
* Kit group (Kit, Met, Ret, Egfr, Erbb2, Ntrk1, Ntrk3, Pdgfra, Pdgfrb, Fgfr1, Fgfr2, Fgfr3, Flt3) -> Hras/Kras/Nras (indirect effect)
* Hras/Kras/Nras -> Raf1
* Raf1 -> Map2k1/Map2k2 (phosphorylation)
* Map2k1/Map2k2 -> Mapk1/Mapk3 (phosphorylation)
* Mapk1/Mapk3 -> Myc (phosphorylation)
* Myc => Gls2/Gls; Slc1a5; Slc2a2; Slc2a1; Hk3 group (Hk3, Hkdc1, Hk1, Hk2); Pgam1/Pgam2; Pkm; Ldhb group (Ldhb, Ldhal6b, 100713414 [LDH], 100713875 [LDH])
* Tp53 -/- Sco2
* Tp53 -/- G6pd; Slc2a1/Slc2a2
* Sirt6 -/- Myc; Hif1a
* Hif1a => Slc2a1; Hk3 group; Pgam1/Pgam2; Ldhb group; Pkm; Pfkl/Pfkp/Pfkm; Pdk1
* Egfr -> Pik3cd group (Pik3cd, Pik3cb, Pik3ca, Pik3r1, Pik3r2, Pik3r3) (indirect effect)
* Pik3cd group -> Akt1/Akt2/Akt3 (indirect effect)
* Akt1/Akt2/Akt3 -> Mtor (indirect effect)
* Mtor -> Hif1a; Slc7a5 (indirect effect)
* Erbb2 -> Pik3cd group (indirect effect)
* Met -> Pik3cd group (indirect effect)
* Tp53 -/- Tigar; Pten
* Pdk1 -| Pdha2/Pdha1/Pdhb

Genes
* 100713414: L-lactate dehydrogenase C chain isoform X2 [K00016; EC 1.1.1.27]
* 100713875: L-lactate dehydrogenase A chain [K00016; EC 1.1.1.27]
* Ldhb (100714853): L-lactate dehydrogenase B chain [K00016; EC 1.1.1.27]
* Ldhal6b (100715311): L-lactate dehydrogenase A-like 6B isoform X1 [K00016; EC 1.1.1.27]
* Idh2 (100726681): isocitrate dehydrogenase [NADP], mitochondrial [K00031; EC 1.1.1.42]
* Idh1 (100729107): isocitrate dehydrogenase [NADP] cytoplasmic [K00031; EC 1.1.1.42]
* G6pd (100722769): glucose-6-phosphate 1-dehydrogenase isoform X1 [K00036; EC 1.1.1.49, 1.1.1.363]
* Pdha2 (100721619): pyruvate dehydrogenase E1 component subunit alpha, testis-specific form, mitochondrial [K00161; EC 1.2.4.1]
* Pdha1 (100735725): pyruvate dehydrogenase E1 component subunit alpha, somatic form, mitochondrial [K00161; EC 1.2.4.1]
* Pdhb (100733476): pyruvate dehydrogenase E1 component subunit beta, mitochondrial [K00162; EC 1.2.4.1]
* Hk3 (100725134): hexokinase-3 isoform X1 [K00844; EC 2.7.1.1]
* Hkdc1 (100729828): putative hexokinase HKDC1 [K00844; EC 2.7.1.1]
* Hk1 (100730936): hexokinase-1 isoform X2 [K00844; EC 2.7.1.1]
* Hk2 (100732658): hexokinase-2 [K00844; EC 2.7.1.1]
* Pfkl (100720033): ATP-dependent 6-phosphofructokinase, liver type [K00850; EC 2.7.1.11]
* Pfkp (100722738): ATP-dependent 6-phosphofructokinase, platelet type isoform X1 [K00850; EC 2.7.1.11]
* Pfkm (100733625): ATP-dependent 6-phosphofructokinase, muscle type isoform X2 [K00850; EC 2.7.1.11]
* Pkm (100736056): pyruvate kinase PKM isoform X1 [K00873; EC 2.7.1.40]
* Pik3cd (100720622): phosphatidylinositol 4,5-bisphosphate 3-kinase catalytic subunit delta isoform isoform X1 [K00922; EC 2.7.1.153]
* Pik3cb (100727986): phosphatidylinositol 4,5-bisphosphate 3-kinase catalytic subunit beta isoform [K00922; EC 2.7.1.153]
* Pik3ca (100735084): LOW QUALITY PROTEIN: phosphatidylinositol 4,5-bisphosphate 3-kinase catalytic subunit alpha isoform [K00922; EC 2.7.1.153]
* Pten (100723659): phosphatidylinositol 3,4,5-trisphosphate 3-phosphatase and dual-specificity protein phosphatase PTEN [K01110; EC 3.1.3.16, 3.1.3.48, 3.1.3.67]
* Gls2 (100718885): glutaminase liver isoform, mitochondrial [K01425; EC 3.5.1.2]
* Gls (100724146): LOW QUALITY PROTEIN: glutaminase kidney isoform, mitochondrial [K01425; EC 3.5.1.2]
* Pgam1 (100718830): phosphoglycerate mutase 1 [K01834; EC 5.4.2.11]
* Pgam2 (100728679): phosphoglycerate mutase 2 [K01834; EC 5.4.2.11]
* Pik3r1 (100730242): LOW QUALITY PROTEIN: phosphatidylinositol 3-kinase regulatory subunit alpha [K02649]
* Pik3r2 (100734044): phosphatidylinositol 3-kinase regulatory subunit beta [K02649]
* Pik3r3 (100734206): phosphatidylinositol 3-kinase regulatory subunit gamma isoform X1 [K02649]
* Hras (100735038): GTPase HRas isoform X1 [K02833]
* Ntrk1 (100725325): high affinity nerve growth factor receptor [K03176; EC 2.7.10.1]
* Egfr (100725363): epidermal growth factor receptor [K04361; EC 2.7.10.1]
* Fgfr1 (100731156): fibroblast growth factor receptor 1 isoform X5 [K04362; EC 2.7.10.1]
* Pdgfra (100726209): platelet-derived growth factor receptor alpha [K04363; EC 2.7.10.1]
* Raf1 (100720110): RAF proto-oncogene serine/threonine-protein kinase isoform X2 [K04366; EC 2.7.11.1]
* Map2k1 (100712888): dual specificity mitogen-activated protein kinase kinase 1 isoform X2 [K04368; EC 2.7.12.2]
* Map2k2 (100728923): dual specificity mitogen-activated protein kinase kinase 2 [K04369; EC 2.7.12.2]
* Mapk1 (100715180): mitogen-activated protein kinase 1 [K04371; EC 2.7.11.24]
* Mapk3 (100725692): mitogen-activated protein kinase 3 [K04371; EC 2.7.11.24]
* Myc (100724557): myc proto-oncogene protein isoform X2 [K04377]
* Tp53 (100379269): cellular tumor antigen p53 [K04451]
* Akt1 (100714724): RAC-alpha serine/threonine-protein kinase [K04456; EC 2.7.11.1]
* Akt2 (100719925): RAC-beta serine/threonine-protein kinase [K04456; EC 2.7.11.1]
* Akt3 (100724315): LOW QUALITY PROTEIN: RAC-gamma serine/threonine-protein kinase [K04456; EC 2.7.11.1]
* Erbb2 (100727657): receptor tyrosine-protein kinase erbB-2 [K05083; EC 2.7.10.1]
* Pdgfrb (100726506): platelet-derived growth factor receptor beta isoform X2 [K05089; EC 2.7.10.1]
* Kit (100726397): mast/stem cell growth factor receptor Kit [K05091; EC 2.7.10.1]
* Flt3 (100732047): receptor-type tyrosine-protein kinase FLT3 [K05092; EC 2.7.10.1]
* Fgfr2 (100379152): fibroblast growth factor receptor 2 [K05093; EC 2.7.10.1]
* Fgfr3 (100732948): fibroblast growth factor receptor 3 isoform X9 [K05094; EC 2.7.10.1]
* Met (100718790): hepatocyte growth factor receptor [K05099; EC 2.7.10.1]
* Ntrk3 (100731493): NT-3 growth factor receptor isoform X2 [K05101; EC 2.7.10.1]
* Ret (100733392): proto-oncogene tyrosine-protein kinase receptor Ret [K05126; EC 2.7.10.1]
* Slc1a5 (100726536): neutral amino acid transporter B(0) [K05616]
* Mtor (100724938): serine/threonine-protein kinase mTOR [K07203; EC 2.7.11.1]
* Slc2a1 (100715554): solute carrier family 2, facilitated glucose transporter member 1 [K07299]
* Slc2a2 (100733937): solute carrier family 2, facilitated glucose transporter member 2 [K07593]
* Kras (100716262): GTPase KRas isoform X3 [K07827]
* Nras (100135584): GTPase NRas [K07828]
* Slc16a3 (100715111): monocarboxylate transporter 4 [K08180]
* Hif1a (100713113): hypoxia-inducible factor 1-alpha isoform X2 [K08268]
* Sirt3 (100714713): NAD-dependent protein deacetylase sirtuin-3, mitochondrial isoform X5 [K11413; EC 2.3.1.286]
* Sirt6 (100734667): NAD-dependent protein deacetylase sirtuin-6 [K11416; EC 2.3.1.286]
* Pdk1 (100715937): pyruvate dehydrogenase (acetyl-transferring) kinase isozyme 1, mitochondrial [K12077; EC 2.7.11.2]
* Gck (100717630): glucokinase [K12407; EC 2.7.1.2]
* Slc7a5 (100729845): LOW QUALITY PROTEIN: large neutral amino acids transporter small subunit 1 [K13780]
* Tigar (100716964): fructose-2,6-bisphosphatase TIGAR isoform X1 [K14634; EC 3.1.3.46]
* Sco2 (106024971): protein SCO2 [K23755]
